DNA damage response > nucleotide excision repair (NER) > multi-functional TFIIh complex > core module
Saccharum spontaneum, MapMan bin assignment (PLAZA 5.0)

Identifier: 14.6.3.2
Parent bin: DNA damage response > nucleotide excision repair (NER) > multi-functional TFIIh complex
Child terms with annotated genes: DNA damage response > nucleotide excision repair (NER) > multi-functional TFIIh complex > core module > subunit XPD (4); DNA damage response > nucleotide excision repair (NER) > multi-functional TFIIh complex > core module > subunit SSL1 (4); DNA damage response > nucleotide excision repair (NER) > multi-functional TFIIh complex > core module > subunit SSL2/XPB (6); DNA damage response > nucleotide excision repair (NER) > multi-functional TFIIh complex > core module > subunit TFB1 (4); DNA damage response > nucleotide excision repair (NER) > multi-functional TFIIh complex > core module > subunit TFB2 (2); DNA damage response > nucleotide excision repair (NER) > multi-functional TFIIh complex > core module > subunit TFB4 (2); DNA damage response > nucleotide excision repair (NER) > multi-functional TFIIh complex > core module > subunit TFB5 (9)

DNA damage response > nucleotide excision repair (NER) > multi-functional TFIIh complex > core module > subunit XPD (4):
Sspon.07G0013350-1A, Sspon.07G0013350-2B, Sspon.07G0013350-3C, Sspon.07G0013350-4D

DNA damage response > nucleotide excision repair (NER) > multi-functional TFIIh complex > core module > subunit SSL1 (4):
- Sspon.05G0007330-1A
- Sspon.05G0007330-2B
- Sspon.05G0007330-3C
- Sspon.05G0007330-4D

DNA damage response > nucleotide excision repair (NER) > multi-functional TFIIh complex > core module > subunit SSL2/XPB (6):
Sspon.01G0009390-1A, Sspon.01G0009390-2B, Sspon.01G0009390-3C, Sspon.03G0008560-1A, Sspon.03G0008560-2B, Sspon.03G0031700-1B

DNA damage response > nucleotide excision repair (NER) > multi-functional TFIIh complex > core module > subunit TFB1 (4):
- Sspon.06G0011230-2B
- Sspon.06G0011230-3C
- Sspon.06G0011230-4D
- Sspon.06G0023840-1B

DNA damage response > nucleotide excision repair (NER) > multi-functional TFIIh complex > core module > subunit TFB2 (2):
- Sspon.05G0000650-1A
- Sspon.05G0000650-2D

DNA damage response > nucleotide excision repair (NER) > multi-functional TFIIh complex > core module > subunit TFB4 (2):
Sspon.04G0019460-3D, Sspon.04G0019460-1A

DNA damage response > nucleotide excision repair (NER) > multi-functional TFIIh complex > core module > subunit TFB5 (9):
- Sspon.07G0010530-1A
- Sspon.07G0010530-2B
- Sspon.07G0010530-3C
- Sspon.07G0010530-4D
- Sspon.07G0027570-1B
- Sspon.07G0027570-2C
- Sspon.07G0027570-3D
- Sspon.07G0027600-1B
- Sspon.07G0027600-2D
